L-serine biosynthesis in Neospora caninum

Class: Amino-acid biosynthesis. Proteins placed by automatic annotation (unreviewed entries).

Sub-pathway: L-serine from 3-phospho-D-glycerate
Step 2 of 3: phosphoserine transaminase (EC 2.6.1.52). Genes: NCLIV_061600 (F0VPT8)
  O-phospho-L-serine + 2-oxoglutarate = 3-phosphooxypyruvate + L-glutamate [RHEA:14329]
  4-(phosphooxy)-L-threonine + 2-oxoglutarate = (R)-3-hydroxy-2-oxo-4-phosphooxybutanoate + L-glutamate [RHEA:16573]

Not placed at a step:
Other members. Genes: NCLIV_005930 (F0V8S6)
